Pavir.5NG276900 targets
Panicum virgatum, PlantRegMap

Method: promoter motif matches that lie in conserved elements or pass the FunTFBS conservation filter

Targets with a functional binding site (FunTFBS) (97):
Pavir.1KG039800, Pavir.1KG181500, Pavir.1KG192900, Pavir.1NG001700, Pavir.1NG055100, Pavir.1NG116600, Pavir.1NG126200, Pavir.1NG492100, Pavir.1NG532800, Pavir.2KG220400, Pavir.2KG380000, Pavir.2KG462100, Pavir.2KG561800, Pavir.2KG593400, Pavir.2NG102300, Pavir.2NG119400, Pavir.2NG147200, Pavir.2NG215700, Pavir.2NG236200, Pavir.3KG031800, Pavir.3KG095200, Pavir.3KG218900, Pavir.3KG373300, Pavir.3KG426400, Pavir.3NG037500,
Pavir.3NG038000, Pavir.3NG071700, Pavir.3NG220100, Pavir.3NG243600, Pavir.4KG001700, Pavir.4KG171800, Pavir.4KG258100, Pavir.4KG265300, Pavir.4KG292600, Pavir.4KG304500, Pavir.4NG030100, Pavir.4NG065600, Pavir.4NG345800, Pavir.5KG012200, Pavir.5KG280200, Pavir.5KG290200, Pavir.5KG325100, Pavir.5KG326400, Pavir.5KG449100, Pavir.5KG739000, Pavir.5KG753400, Pavir.5NG008800, Pavir.5NG142200, Pavir.5NG458400, Pavir.5NG525200,
Pavir.6KG074500, Pavir.6KG370100, Pavir.6NG032100, Pavir.6NG087600, Pavir.6NG193200, Pavir.7KG044800, Pavir.7KG171400, Pavir.7KG346800, Pavir.7NG064700, Pavir.8KG133500, Pavir.8KG166600, Pavir.8KG186300, Pavir.8KG243500, Pavir.8NG202300, Pavir.9KG009800, Pavir.9KG009900, Pavir.9KG079800, Pavir.9KG273500, Pavir.9KG286900, Pavir.9KG292900, Pavir.9KG326000, Pavir.9KG592600, Pavir.9KG603700, Pavir.9NG049700, Pavir.9NG049800,
Pavir.9NG055800, Pavir.9NG095100, Pavir.9NG095200, Pavir.9NG190100, Pavir.9NG194800, Pavir.9NG268900, Pavir.9NG303500, Pavir.9NG360000, Pavir.9NG402500, Pavir.9NG503900, Pavir.9NG527300, Pavir.9NG534900, Pavir.9NG643100, Pavir.9NG758100, Pavir.9NG788200, Pavir.9NG795600, Pavir.J066000, Pavir.J244800, Pavir.J486300, Pavir.J750900, Pavir.J763200, Pavir.J763300

Targets with a motif in a conserved element (150):
Pavir.1KG001200 Pavir.1KG120700 Pavir.1KG192100 Pavir.1KG241100 Pavir.1KG421000 Pavir.1KG446000 Pavir.1KG469100 Pavir.1KG500500 Pavir.1KG521000 Pavir.1NG015000 Pavir.1NG021200 Pavir.1NG103300 Pavir.1NG184200 Pavir.1NG211500 Pavir.1NG409000 Pavir.1NG431800 Pavir.1NG432700 Pavir.1NG442000 Pavir.2KG015200 Pavir.2KG268900 Pavir.2KG470800 Pavir.2KG478100 Pavir.2KG518100 Pavir.2NG006500 Pavir.2NG016100
Pavir.2NG029800 Pavir.2NG134200 Pavir.2NG183700 Pavir.2NG205700 Pavir.2NG260500 Pavir.2NG442600 Pavir.2NG443000 Pavir.2NG523100 Pavir.3KG034400 Pavir.3KG051600 Pavir.3KG059900 Pavir.3KG086700 Pavir.3KG107200 Pavir.3KG131000 Pavir.3KG288800 Pavir.3KG310900 Pavir.3KG363400 Pavir.3KG394100 Pavir.3KG399900 Pavir.3KG481600 Pavir.3KG535600 Pavir.3KG539100 Pavir.3NG068500 Pavir.3NG117700 Pavir.3NG159900
Pavir.3NG200200 Pavir.3NG227000 Pavir.3NG284400 Pavir.3NG291200 Pavir.4KG010100 Pavir.4KG077500 Pavir.4KG077600 Pavir.4KG080100 Pavir.4KG084400 Pavir.4KG115000 Pavir.4KG184500 Pavir.4KG248000 Pavir.4KG309800 Pavir.4NG089500 Pavir.4NG280400 Pavir.4NG334300 Pavir.5KG130500 Pavir.5KG279400 Pavir.5KG330900 Pavir.5KG351800 Pavir.5KG387700 Pavir.5KG415300 Pavir.5KG464100 Pavir.5KG509100 Pavir.5KG534800
Pavir.5KG622300 Pavir.5KG636300 Pavir.5NG054500 Pavir.5NG117900 Pavir.5NG158900 Pavir.5NG225200 Pavir.5NG239900 Pavir.5NG395900 Pavir.5NG446200 Pavir.5NG517900 Pavir.5NG584800 Pavir.5NG631900 Pavir.6KG028800 Pavir.6KG063000 Pavir.6KG103900 Pavir.6KG114400 Pavir.6KG227700 Pavir.6KG229500 Pavir.6KG309100 Pavir.6KG360900 Pavir.6KG403900 Pavir.6NG072200 Pavir.6NG091700 Pavir.6NG118300 Pavir.6NG244300
Pavir.6NG259900 Pavir.6NG283400 Pavir.6NG303800 Pavir.6NG309500 Pavir.7KG155400 Pavir.7KG198000 Pavir.7KG208600 Pavir.7KG253600 Pavir.7KG330400 Pavir.7NG051600 Pavir.7NG086100 Pavir.7NG177000 Pavir.7NG317500 Pavir.8KG332600 Pavir.8KG371300 Pavir.8NG052600 Pavir.8NG205800 Pavir.9KG053300 Pavir.9KG400600 Pavir.9KG471100 Pavir.9KG479600 Pavir.9KG519000 Pavir.9NG065300 Pavir.9NG195300 Pavir.9NG200600
Pavir.9NG359400 Pavir.9NG385600 Pavir.9NG394400 Pavir.9NG413700 Pavir.9NG420600 Pavir.9NG447000 Pavir.9NG463500 Pavir.9NG472300 Pavir.9NG498000 Pavir.9NG498600 Pavir.9NG512200 Pavir.9NG514200 Pavir.9NG541100 Pavir.9NG569100 Pavir.9NG673200 Pavir.9NG708500 Pavir.9NG746300 Pavir.9NG836800 Pavir.J071500 Pavir.J133300 Pavir.J266800 Pavir.J428200 Pavir.J465400 Pavir.J533300 Pavir.J586100
